Purine metabolism in unclassified Lachnoclostridium (metagenomic species pangenome msp_0591)
Subsystem of Gut microbiome atlas model msp_0591, a genome-scale metabolic model of unclassified Lachnoclostridium (metagenomic species pangenome msp_0591). It holds 75 reactions.
The model file names no subsystems; reactions are grouped by the subsystem or pathway that their identifiers have in BiGG, VMH, KEGG or MetaCyc, so a group may be only a fragment of its pathway.

reaction | equation | compartment | EC | gene rule | PMID
ATP phosphohydrolase (protein-secreting) | H2O + ATP → ADP + Phosphate + H+ | cytosol | 3.6.1.3, 3.6.1.5, 3.6.1.8, 3.6.1.15, 3.6.3.1, 3.6.3.2, 3.6.3.3, 3.6.3.4, 3.6.3.5, 3.6.3.6, 3.6.3.7, 3.6.3.8, 3.6.3.9, 3.6.3.10, 3.6.3.11, 3.6.3.12, 3.6.3.14, 3.6.3.15, 3.6.3.16, 3.6.3.17, 3.6.3.18, 3.6.3.19, 3.6.3.20, 3.6.3.21, 3.6.3.22, 3.6.3.23, 3.6.3.24, 3.6.3.25, 3.6.3.26, 3.6.3.27, 3.6.3.28, 3.6.3.29, 3.6.3.30, 3.6.3.31, 3.6.3.32, 3.6.3.33, 3.6.3.34, 3.6.3.35, 3.6.3.36, 3.6.3.37, 3.6.3.38, 3.6.3.39, 3.6.3.40, 3.6.3.41, 3.6.3.42, 3.6.3.43, 3.6.3.44, 3.6.3.46, 3.6.3.47, 3.6.3.48, 3.6.3.49, 3.6.3.50, 3.6.3.51, 3.6.3.52, 3.6.3.53, 3.6.4.1, 3.6.4.2, 3.6.4.3, 3.6.4.4, 3.6.4.5, 3.6.4.6, 3.6.4.7, 3.6.4.8, 3.6.4.9, 3.6.4.10, 3.6.4.11, 3.6.1.- | - | -
ATP pyrophosphohydrolase | H2O + ATP → PPi + AMP | cytosol | 3.6.1.8 | - | -
ATP pyrophosphate-lyase (cyclizing) | ATP → PPi + cAMP | cytosol | 4.6.1.1 | - | -
Adenosine 3',5'-phosphate 5'-nucleotidohydrolase | H2O + cAMP → AMP | cytosol | 3.1.4.17 | - | -
ATP:AMP phosphotransferase | ATP + AMP ⇌ 2 ADP | cytosol | 2.7.4.3 | - | -
ATP:carbamate phosphotransferase | ATP + CO2 + NH3 ⇌ ADP + H+ + Carbamoylphosphate | cytosol | 2.7.2.2 | - | -
AMP phosphoribohydrolase | H2O + AMP ⇌ ribose-5-phosphate + Adenine | cytosol | 3.2.2.4 | - | -
AMP:pyrophosphate phosphoribosyltransferase | PRPP + Adenine → PPi + AMP | cytosol | 2.4.2.7, 2.4.2.8 | - | -
Adenine aminohydrolase | H2O + H+ + Adenine → NH3 + HYXN | cytosol | 3.5.4.2 | - | -
IMP:pyrophosphate phosphoribosyltransferase | PRPP + HYXN → PPi + IMP | cytosol | 2.4.2.8 | - | -
Inosine 5'-monophosphate phosphohydrolase | H2O + IMP → Phosphate + H+ + Inosine | cytosol | 3.1.3.5, 3.1.3.5 | - | -
Inosine ribohydrolase | H2O + Inosine ⇌ D-Ribose + HYXN | cytosol | 3.2.2.1, 3.2.2.2, 3.2.2.8 | - | -
Adenosine ribohydrolase | H2O + Adenosine ⇌ D-Ribose + Adenine | cytosol | 3.2.2.1, 3.2.2.7, 3.2.2.8 | - | -
Guanosine ribohydrolase | H2O + Guanosine ⇌ D-Ribose + Guanine | cytosol | 3.2.2.1, 3.2.2.8 | - | -
Xanthosine ribohydrolase | H2O + Xanthosine ⇌ D-Ribose + XAN | cytosol | 3.2.2.1, 3.2.2.8 | - | -
Xanthine:NAD+ oxidoreductase | H2O + NAD + HYXN ⇌ NADH + H+ + XAN | cytosol | 1.17.1.4, 1.1.1.204 | - | -
xanthine:NAD+ oxidoreductase | H2O + NAD + XAN → NADH + H+ + Urate | cytosol | 1.17.1.4, 1.1.1.204 | - | -
Xanthine:oxygen oxidoreductase | H2O + O2 + XAN → H2O2 + Urate | cytosol | 1.17.3.2 | - | -
XMP:pyrophosphate phosphoribosyltransferase | PRPP + XAN → PPi + XMP | cytosol | 2.4.2.22, 2.4.2.8 | - | -
IMP:NAD+ oxidoreductase | H2O + NAD + IMP ⇌ NADH + H+ + XMP | cytosol | 1.1.1.205 | - | -
Xanthosine-5'-phosphate:ammonia ligase (AMP-forming) | ATP + NH3 + XMP ⇌ PPi + AMP + H+ + GMP | cytosol | 6.3.4.1, 6.3.5.2 | - | -
ATP:(d)GMP phosphotransferase | ATP + GMP ⇌ ADP + GDP | cytosol | 2.7.4.8 | - | -
Guanosine 5'-monophosphate phosphohydrolase | H2O + GMP → Phosphate + H+ + Guanosine | cytosol | 3.1.3.5, 3.1.3.5 | - | -
guanosine:orthophosphate ribosyltransferase | Phosphate + H+ + Guanosine ⇌ Guanine + Ribose 1-phosphate | cytosol | 2.4.2.1, 2.4.2.15 | - | -
GMP:pyrophosphate phosphoribosyltransferase | PRPP + Guanine → PPi + GMP | cytosol | 2.4.2.7, 2.4.2.8, 2.4.2.22 | - | -
Guanine aminohydrolase | H2O + H+ + Guanine → NH3 + XAN | cytosol | 3.5.4.3 | - | -
Xanthosine:orthophosphate ribosyltransferase | Phosphate + H+ + Xanthosine ⇌ XAN + Ribose 1-phosphate | cytosol | 2.4.2.1 | - | -
Adenosine:orthophosphate ribosyltransferase | Phosphate + H+ + Adenosine ⇌ Adenine + Ribose 1-phosphate | cytosol | 2.4.2.1 | - | -
Deoxyadenosine:orthophosphate ribosyltransferase | Phosphate + H+ + Deoxyadenosine ⇌ Adenine + deoxyribose-1-phosphate | cytosol | 2.4.2.1, 2.4.2.4 | - | -
Deoxyguanosine:orthophosphate ribosyltransferase | Phosphate + H+ + Deoxyguanosine ⇌ Guanine + deoxyribose-1-phosphate | cytosol | 2.4.2.1, 2.4.2.4 | - | -
Deoxyinosine:orthophosphate ribosyltransferase | Phosphate + H+ + Deoxyinosine ⇌ HYXN + deoxyribose-1-phosphate | cytosol | 2.4.2.1, 2.4.2.4 | - | -
Hypoxanthine:oxygen oxidoreductase | H2O + O2 + HYXN → H2O2 + XAN | cytosol | 1.17.3.2 | - | -
inosine:orthophosphate ribosyltransferase | Phosphate + H+ + Inosine ⇌ HYXN + Ribose 1-phosphate | cytosol | 2.4.2.1, 2.4.2.15 | - | -
Xanthosine-5'-phosphate:L-glutamine amido-ligase (AMP-forming) | H2O + ATP + L-Glutamine + XMP → PPi + AMP + L-Glutamate + H+ + GMP | cytosol | 6.3.5.2 | - | -
Xanthosine 5'-phosphate phosphohydrolase | H2O + XMP → Phosphate + H+ + Xanthosine | cytosol | 3.1.3.5, 3.1.3.5 | - | -
IMP 1,2-hydrolase (decyclizing) | H2O + IMP ⇌ FAICAR | cytosol | 3.5.4.10 | - | -
IMP:L-aspartate ligase (GDP-forming) | GTP + L-Aspartate + IMP ⇌ Phosphate + GDP + 2 H+ + Adenylosuccinate | cytosol | 6.3.4.4 | - | -
N6-(1,2-Dicarboxyethyl)AMP AMP-lyase | Adenylosuccinate ⇌ AMP + Fumarate | cytosol | 4.3.2.2 | - | -
1-(5'-Phosphoribosyl)-5-amino-4-(N-succinocarboxamide)-imidazole | SAICAR ⇌ Fumarate + AICAR | cytosol | 4.3.2.2 | - | -
10-Formyltetrahydrofolate:5'-phosphoribosyl-5-amino-4- | 10-Formyltetrahydrofolate + AICAR → Tetrahydrofolate + FAICAR | cytosol | 2.1.2.3 | - | -
Adenosine 5'-monophosphate phosphohydrolase | H2O + AMP → Phosphate + H+ + Adenosine | cytosol | 3.1.3.5, 3.1.3.5 | - | -
Adenosine aminohydrolase | H2O + H+ + Adenosine → NH3 + Inosine | cytosol | 3.5.4.4 | - | -
Guanosine 5'-triphosphate pyrophosphohydrolase | H2O + GTP → PPi + GMP | cytosol | 3.6.1.8, 3.6.1.19 | - | -
ATP:GTP 3'-pyrophosphotransferase | ATP + GTP → AMP + Guanosine 5'-triphosphate,3'-diphosphate | cytosol | 2.7.6.5 | - | -
Guanosine 3'-diphosphate 5'-triphosphate 5'-phosphohydrolase | H2O + Guanosine 5'-triphosphate,3'-diphosphate → Phosphate + H+ + Guanosine 3',5'-bis(diphosphate) | cytosol | 3.6.1.11, 3.6.1.40 | - | -
Guanosine-3',5'-bis(diphosphate) 3'-pyrophosphohydrolase | H2O + Guanosine 3',5'-bis(diphosphate) → PPi + GDP | cytosol | 3.1.7.2 | - | -
GTP:pyruvate O2-phosphotransferase | GDP + Phosphoenolpyruvate → Pyruvate + GTP | cytosol | 2.7.1.40 | - | -
GTP pyrophosphate-lyase (cyclizing) | GTP → PPi + cGMP | cytosol | 4.6.1.1, 4.6.1.2 | - | -
ATP:adenylylsulfate 3'-phosphotransferase | ATP + APS → ADP + 3-phosphoadenylylsulfate | cytosol | 2.7.1.25 | - | -
3'-Phosphoadenylylsulfate nucleotidohydrolase | H2O + 3-phosphoadenylylsulfate → Adenosine 3-5-bisphosphate + Sulfate + H+ | cytosol | 3.6.1.9, 3.6.2.2 | - | -
Inosine 5'-triphosphate pyrophosphohydrolase | H2O + ITP → PPi + IMP | cytosol | 3.6.1.8, 3.6.1.19 | - | -
(-)-Ureidoglycolate urea-lyase | Ureidoglycolate → Glyoxalate + Urea | cytosol | 4.3.2.3 | - | -
ADPribose ribophosphohydrolase | H2O + ADPribose → AMP + ribose-5-phosphate | cytosol | 3.6.1.13 | - | -
5-Phosphoribosylamine:pyrophosphate phosphoribosyltransferase | H2O + L-Glutamine + PRPP → PPi + L-Glutamate + 5-Phosphoribosylamine | cytosol | 2.4.2.14 | - | -
5-Phospho-D-ribosylamine:glycine ligase (ADP-forming) | ATP + Glycine + 5-Phosphoribosylamine → ADP + Phosphate + H+ + GAR | cytosol | 6.3.4.13 | - | -
10-Formyltetrahydrofolate:5'-phosphoribosylglycinamide | 10-Formyltetrahydrofolate + GAR → H+ + Tetrahydrofolate + N-Formyl-GAR | cytosol | 2.1.2.2 | - | -
5'-Phosphoribosylformylglycinamide:L-glutamine amido-ligase | H2O + ATP + L-Glutamine + N-Formyl-GAR → ADP + Phosphate + L-Glutamate + H+ + 5'-Phosphoribosylformylglycinamidine | cytosol | 6.3.5.3 | - | -
2-(Formamido)-N1-(5-phosphoribosyl)acetamidine cyclo-ligase | ATP + 5'-Phosphoribosylformylglycinamidine ⇌ ADP + Phosphate + H+ + AIR | cytosol | 6.3.3.1 | - | -
Deoxyadenosine aminohydrolase | H2O + H+ + Deoxyadenosine → NH3 + Deoxyinosine | cytosol | 3.5.4.4 | - | -
XTP pyrophosphohydrolase | H2O + XTP → PPi + XMP | cytosol | 3.6.1.19 | - | -
2'-Deoxyinosine-5'-triphosphate pyrophosphohydrolase | H2O + dITP → PPi + dIMP | cytosol | 3.6.1.19 | - | -
2',3'-Cyclic AMP 3'-nucleotidohydrolase | H2O + 2',3'-Cyclic AMP → 3'-AMP | cytosol | 3.1.4.16 | - | -
3'-Adenosine monophosphate phosphohydrolase | H2O + 3'-AMP → Phosphate + H+ + Adenosine | cytosol | 3.1.3.6 | - | -
1-(5'-Phosphoribosyl)-5-amino-4-imidazolecarboxamide:pyrophosphate | PRPP + 5-Amino-4-imidazolecarboxyamide → PPi + AICAR | cytosol | 2.4.2.7 | - | -
1-(5-Phosphoribosyl)-5-amino-4-carboxyimidazole:L-aspartate ligase | ATP + L-Aspartate + 5'-Phosphoribosyl-4-carboxy-5-aminoimidazole → ADP + Phosphate + 2 H+ + SAICAR | cytosol | 6.3.2.6 | - | -
2',3'-Cyclic GMP 3'-nucleotidohydrolase | H2O + 2',3'-Cyclic GMP → Gp | cytosol | 3.1.4.16 | - | -
Guanosine 3'-phosphate phosphohydrolase | H2O + Gp → Phosphate + H+ + Guanosine | cytosol | 3.1.3.6 | - | -
5-carboxyamino-1-(5-phospho-D-ribosyl)imidazole carboxymutase | 5'-Phosphoribosyl-4-carboxy-5-aminoimidazole → H+ + 5-phosphoribosyl-5-carboxyaminoimidazole | cytosol | 5.4.99.18 | - | -
Ribonucleotide reductase: GDP | GDP + trdrd → H2O + dGDP + trdox | cytosol | 1.17.4.1 | - | -
dATP:pyruvate O2-phosphotransferase | Phosphoenolpyruvate + dGDP → Pyruvate + dGTP | cytosol | 2.7.1.40 | - | -
2'-Deoxyguanosine 5'-triphosphate pyrophosphohydrolase | H2O + dGTP → PPi + dGMP | cytosol | 3.6.1.19 | - | -
2'-Deoxyguanosine 5'-monophosphate phosphohydrolase | H2O + dGMP → Phosphate + H+ + Deoxyguanosine | cytosol | 3.1.3.5, 3.1.3.5 | - | -
dGTP triphosphohydrolase | H+ + Deoxyguanosine + Triphosphate → H2O + dGTP | cytosol | 3.1.5.1 | - | -
ATP:(d)GMP phosphotransferase | ATP + dGMP ⇌ ADP + dGDP | cytosol | 2.7.4.12, 2.7.4.8 | - | -
Ribonucleotide reductase: GTP | GTP + trdrd → H2O + dGTP + trdox | cytosol | 1.17.4.2 | - | -